Pathway: O-Antigen nucleotide sugar biosynthesis - Thermocaproicibacter melissae
KEGG pathway tmel00541
Organism: Thermocaproicibacter melissae (Prokaryotes > Bacteria > Clostridia > Thermocaproicibacter)
The steps and any description are KEGG's general ones. This genome's genes are matched to them by orthology.
Class: Metabolism > Glycan biosynthesis and metabolism

## UDP-ManNAc3NAcA biosynthesis, UDP-GlcNAc => UDP-ManNAc3NAcA (module M01035, complete in this genome)
(1) UDP-N-acetyl-alpha-D-glucosamine => UDP-N-acetyl-2-amino-2-deoxy-D-glucuronate. UDP-N-acetyl-alpha-D-glucosamine + 2 NAD+ + H2O <=> UDP-N-acetyl-2-amino-2-deoxy-D-glucuronate + 2 NADH + 2 H+ (R00421, EC 1.1.1.136). Catalysed by UDP-N-acetyl-D-glucosamine dehydrogenase: NOG13_01855, NOG13_06705.
(2) UDP-N-acetyl-2-amino-2-deoxy-D-glucuronate => UDP-2-acetamido-2-deoxy-alpha-D-ribo-hex-3-uluronate. UDP-N-acetyl-2-amino-2-deoxy-D-glucuronate + NAD+ <=> UDP-2-acetamido-2-deoxy-alpha-D-ribo-hex-3-uluronate + NADH + H+ (R10140, EC 1.1.1.335). Catalysed by UDP-N-acetyl-2-amino-2-deoxyglucuronate dehydrogenase: NOG13_06695.
(3) UDP-2-acetamido-2-deoxy-alpha-D-ribo-hex-3-uluronate => UDP-2-acetamido-3-amino-2,3-dideoxy-alpha-D-glucuronate. UDP-2-acetamido-2-deoxy-alpha-D-ribo-hex-3-uluronate + L-Glutamate <=> UDP-2-acetamido-3-amino-2,3-dideoxy-alpha-D-glucuronate + 2-Oxoglutarate (R10141, EC 2.6.1.98). Catalysed by UDP-2-acetamido-2-deoxy-ribo-hexuluronate aminotransferase: NOG13_01860.
(4) UDP-2-acetamido-3-amino-2,3-dideoxy-alpha-D-glucuronate => UDP-2,3-diacetamido-2,3-dideoxy-alpha-D-glucuronate. Acetyl-CoA + UDP-2-acetamido-3-amino-2,3-dideoxy-alpha-D-glucuronate <=> CoA + UDP-2,3-diacetamido-2,3-dideoxy-alpha-D-glucuronate (R10100, EC 2.3.1.201). Catalysed by UDP-2-acetamido-3-amino-2,3-dideoxy-glucuronate N-acetyltransferase: NOG13_06715.
(5) UDP-2,3-diacetamido-2,3-dideoxy-alpha-D-glucuronate <=> UDP-2,3-diacetamido-2,3-dideoxy-alpha-D-mannuronate (R09600, EC 5.1.3.23). Catalysed by UDP-GlcNAc3NAcA epimerase: wecB (NOG13_06690).

## UDP-L-FucNAc biosynthesis, UDP-GlcNAc => UDP-L-FucNAc (module M00923, complete in this genome)
(1) UDP-N-acetyl-alpha-D-glucosamine => UDP-2-acetamido-2,6-dideoxy-beta-L-arabino-hexos-4-ulose. UDP-N-acetyl-alpha-D-glucosamine <=> UDP-2-acetamido-2,6-dideoxy-beta-L-arabino-hexos-4-ulose + H2O (R09697, EC 4.2.1.115). Catalysed by UDP-N-acetylglucosamine 4,6-dehydratase: NOG13_00245.
(2) UDP-2-acetamido-2,6-dideoxy-beta-L-arabino-hexos-4-ulose <=> UDP-2-acetamido-2,6-dideoxy-beta-L-lyxo-4-hexulose (R12553, EC 1.1.1.367). Catalysed by UDP-2-acetamido-2,6-beta-L-arabino-hexul-4-ose reductase: NOG13_00250.
(3) UDP-2-acetamido-2,6-dideoxy-beta-L-lyxo-4-hexulose => UDP-2-acetamido-2,6-dideoxy-beta-L-talose. UDP-2-acetamido-2,6-dideoxy-beta-L-lyxo-4-hexulose + NADPH + H+ <=> UDP-2-acetamido-2,6-dideoxy-beta-L-talose + NADP+ (R12552, EC 1.1.1.367). Catalysed by UDP-2-acetamido-2,6-beta-L-arabino-hexul-4-ose reductase: NOG13_00250.
(4) UDP-2-acetamido-2,6-dideoxy-beta-L-talose <=> UDP-N-acetyl-beta-L-fucosamine (R10676, EC 5.1.3.28). Catalysed by UDP-N-acetyl-L-fucosamine synthase: wecB (NOG13_00255).

## Further reactions
  D-Mannose 1-phosphate <=> GDP-mannose. GTP + D-Mannose 1-phosphate <=> Diphosphate + GDP-mannose (R00885, EC 2.7.7.13). Catalysed by mannose-1-phosphate guanylyltransferase: NOG13_02060, NOG13_09310.
  D-Glucose 1-phosphate <=> UDP-glucose. UTP + D-Glucose 1-phosphate <=> Diphosphate + UDP-glucose (R00289, EC 2.7.7.9). Catalysed by UTP--glucose-1-phosphate uridylyltransferase: galU (NOG13_04825).
  N-Acetyl-alpha-D-glucosamine 1-phosphate => UDP-N-acetyl-alpha-D-glucosamine. UTP + N-Acetyl-alpha-D-glucosamine 1-phosphate <=> Diphosphate + UDP-N-acetyl-alpha-D-glucosamine (R00416, EC 2.7.7.23). Catalysed by bifunctional UDP-N-acetylglucosamine pyrophosphorylase / glucosamine-1-phosphate N-acetyltransferase: NOG13_07995.

## Modules complete in this genome
  UDP-L-FucNAc biosynthesis, UDP-GlcNAc => UDP-L-FucNAc (M00923)
  UDP-ManNAc3NAcA biosynthesis, UDP-GlcNAc => UDP-ManNAc3NAcA (M01035)
